One subsystem of AGORA2 Pseudomonas mendocina EGD AQ5, a genome-scale metabolic model of Pseudomonas mendocina EGD AQ5, version 2.01: 8 reactions and 20 genes.
Reactions are grouped by the subsystem they have in other AGORA2 strains.

reaction | equation | compartment | EC | gene rule | PMID
Acetoacetyl Coenzyme A:Acetate Coa-Transferase | Acetoacetate + ATP + CoA → Acetoacetyl-CoA + AMP + Diphosphate | cytoplasm | 6.2.1.16 | O203_RS36075 or (unknown gene and (O203_RS41435 or O203_RS33150 or O203_RS42830 or O203_RS42000 or O203_RS41430 or O203_RS38470 or O203_RS43070 or O203_RS34735 or O203_RS45050 or O203_RS33155 or O203_RS44085)) | -
Acetate Coenzyme A Ligase (ADP-Forming) | ATP + CoA + Propionate → ADP + phosphate + Propanoyl-CoA | cytoplasm | 6.2.1.13 | (O203_RS39105 or O203_RS42715) and unknown gene | -
2-Methylcitrate Synthase | H2O + Oxaloacetate + Propanoyl-CoA → 2-methylcitrate(3-) + CoA + H+ | cytoplasm | 2.3.3.5 | O203_RS36775 | -
2-methylcitrate dehydratase | 2-methylcitrate(3-) → (Z)-but-2-ene-1,2,3-tricarboxylate + H2O | cytoplasm | 4.2.1.79 | O203_RS36780 | -
2-Methylisocitrate Dehydratase | (Z)-but-2-ene-1,2,3-tricarboxylate + H2O ⇌ (2S,3R)-3-hydroxybutane-1,2,3-tricarboxylate | cytoplasm | 4.2.1.99 | O203_RS38675 | -
methylisocitrate lyase | (2S,3R)-3-hydroxybutane-1,2,3-tricarboxylate ⇌ Pyruvate + Succinate | cytoplasm | 4.1.3.30 | O203_RS36770 | -
Phosphate acetyltransferase | phosphate + Propanoyl-CoA → CoA + Propanoyl phosphate | cytoplasm | 2.3.1.8 | O203_RS39345 | -
Propionate kinase | ADP + Propanoyl phosphate ⇌ ATP + Propionate | cytoplasm | 2.7.2.1 | O203_RS39340 | -

Subsystem: Propanoate metabolism